Coenzyme F0 biosynthesis in Ilumatobacter coccineus YM16-304

Class: Cofactor biosynthesis. Proteins placed by automatic annotation (unreviewed entries).

Member: 5-amino-6-(D-ribitylamino)uracil--L-tyrosine 4-hydroxyphenyl transferase (EC 2.5.1.147); 7,8-didemethyl-8-hydroxy-5-deazariboflavin synthase (EC 4.3.1.32). Genes: fbiC (YM304_13120, A0A6C7EC91)
  5-amino-6-(D-ribitylamino)uracil + L-tyrosine + S-adenosyl-L-methionine = 5-amino-5-(4-hydroxybenzyl)-6-(D-ribitylimino)-5,6-dihydrouracil + 2-iminoacetate + 5'-deoxyadenosine + L-methionine + H(+) [RHEA:55200]
  5-amino-5-(4-hydroxybenzyl)-6-(D-ribitylimino)-5,6-dihydrouracil + S-adenosyl-L-methionine = 7,8-didemethyl-8-hydroxy-5-deazariboflavin + 5'-deoxyadenosine + L-methionine + NH4(+) + H(+) [RHEA:55204]
